One subsystem of Path2Models BMID000000140753, a genome-scale metabolic model of Aspergillus flavus (strain ATCC 200026 / FGSC A1120 / NRRL 3357 / JCM 12722 / SRRC 167): 8 reactions and 6 genes.
The model assigns no subsystems; reactions are grouped by the KEGG pathway of their KEGG reaction, so a group may be only a fragment of its pathway. Arrows are two-way because the pipeline did not curate directions.

1. R07896, EC 1.3.3.6
   FADH2 + OPC4-trans-2-enoyl-CoA <=> OPC4-CoA + FAD  (intracellular)
   Genes: AFLA_077250 or AFLA_115890

2. R07895, EC 2.3.1.16
   CoA + OPC6-3-ketoacyl-CoA <=> acetyl-CoA(4-) + OPC4-CoA  (intracellular)
   Genes: AFLA_026950 or AFLA_073320

3. R07899, EC 2.3.1.16
   CoA + OPC4-3-ketoacyl-CoA <=> acetyl-CoA(4-) + jasmonoyl-CoA  (intracellular)
   Genes: AFLA_026950 or AFLA_073320

4. R07891, EC 2.3.1.16
   CoA + OPC8-3-ketoacyl-CoA <=> acetyl-CoA(4-) + OPC6-CoA  (intracellular)
   Genes: AFLA_026950 or AFLA_073320

5. R07892, EC 1.3.3.6
   FADH2 + OPC6-trans-2-enoyl-CoA <=> OPC6-CoA + FAD  (intracellular)
   Genes: AFLA_077250 or AFLA_115890

6. R07888, EC 1.3.3.6
   FADH2 + OPC8-trans-2-enoyl-CoA <=> OPC8-CoA + FAD  (intracellular)
   Genes: AFLA_077250 or AFLA_115890

7. R07859, EC 3.1.1.4
   alpha-linolenate + 1-acylglycerophosphocholine <=> a 1,2-diacyl-sn-glycero-3-phosphocholine + H2O  (intracellular)
   Genes: AFLA_111240 or AFLA_134830

8. R07860, EC 3.1.1.32
   2-acylglycerophosphocholine + alpha-linolenate <=> a 1,2-diacyl-sn-glycero-3-phosphocholine + H2O  (intracellular)
   Genes: AFLA_111240 or AFLA_134830

Genes: AFLA_077250, AFLA_115890, AFLA_026950, AFLA_073320, AFLA_111240, AFLA_134830

Subsystem: alpha-Linolenic acid metabolism